Thiamine metabolism - Palleronia sp. LCG004
KEGG pathway plcg00730
Organism: Palleronia sp. LCG004 (Prokaryotes > Bacteria > Alphaproteobacteria > Palleronia)
The steps and any description are KEGG's general ones. This genome's genes are matched to them by orthology.
Class: Metabolism > Metabolism of cofactors and vitamins

[Thiamine salvage pathway, HMP/HET => TMP (module M00899, complete in this genome)]
(1) 5-(2-Hydroxyethyl)-4-methylthiazole => 4-Methyl-5-(2-phosphooxyethyl)thiazole. ATP + 5-(2-Hydroxyethyl)-4-methylthiazole <=> ADP + 4-Methyl-5-(2-phosphooxyethyl)thiazole (R04448, EC 2.7.1.50). Catalysed by hydroxyethylthiazole kinase: thiM (RVY76_15925).
(2) New starting compound: 4-Amino-5-hydroxymethyl-2-methylpyrimidine => 4-Amino-2-methyl-5-(phosphooxymethyl)pyrimidine. ATP + 4-Amino-5-hydroxymethyl-2-methylpyrimidine <=> ADP + 4-Amino-2-methyl-5-(phosphooxymethyl)pyrimidine (R03471, EC 2.7.1.49). Catalysed by hydroxymethylpyrimidine/phosphomethylpyrimidine kinase: thiD (RVY76_15935).
(3) 4-Amino-2-methyl-5-(phosphooxymethyl)pyrimidine => 4-Amino-5-hydroxymethyl-2-methylpyrimidine diphosphate. ATP + 4-Amino-2-methyl-5-(phosphooxymethyl)pyrimidine <=> ADP + 4-Amino-5-hydroxymethyl-2-methylpyrimidine diphosphate (R04509, EC 2.7.4.7). Catalysed by hydroxymethylpyrimidine/phosphomethylpyrimidine kinase: thiD.
(4) 4-Amino-5-hydroxymethyl-2-methylpyrimidine diphosphate + 4-Methyl-5-(2-phosphooxyethyl)thiazole => Thiamin monophosphate. 4-Amino-5-hydroxymethyl-2-methylpyrimidine diphosphate + 4-Methyl-5-(2-phosphooxyethyl)thiazole <=> Diphosphate + Thiamin monophosphate (R03223, EC 2.5.1.3). Catalysed by thiamine-phosphate pyrophosphorylase: RVY76_04185, thiE (RVY76_15930).

[Further reactions]
- 4-Amino-5-hydroxymethyl-2-methylpyrimidine diphosphate + 2-(2-Carboxy-4-methylthiazol-5-yl)ethyl phosphate => Thiamin monophosphate. 4-Amino-5-hydroxymethyl-2-methylpyrimidine diphosphate + 2-(2-Carboxy-4-methylthiazol-5-yl)ethyl phosphate <=> Thiamin monophosphate + Diphosphate + CO2 (R10712, EC 2.5.1.3). Catalysed by thiamine-phosphate pyrophosphorylase: RVY76_04185, thiE.
- Glycine => Iminoglycine. Glycine + Oxygen <=> Iminoglycine + Hydrogen peroxide (R07463, EC 1.4.3.19). Catalysed by glycine oxidase: RVY76_10430.
- Thiamin monophosphate => Thiamine. Thiamin monophosphate + H2O <=> Thiamine + Orthophosphate (R02135, EC 3.1.3.100). Catalysed by ribosome biogenesis GTPase / thiamine phosphate phosphatase: rsgA (RVY76_18085).
- Thiamine => Thiamin diphosphate. ATP + Thiamine <=> AMP + Thiamin diphosphate (R00619, EC 2.7.6.2). Catalysed by thiamine pyrophosphokinase: RVY76_11490.
- Thiamin diphosphate => Thiamin monophosphate. Thiamin diphosphate + H2O <=> Thiamin monophosphate + Orthophosphate (R00615, EC 3.6.1.-). Catalysed by ribosome biogenesis GTPase / thiamine phosphate phosphatase: rsgA.
- Thiamin diphosphate => Thiamin triphosphate. Thiamin diphosphate + ADP <=> Thiamin triphosphate + AMP (R11319, EC 2.7.4.3). Catalysed by adenylate kinase: RVY76_01630.
- Thiamine => 4-Amino-5-hydroxymethyl-2-methylpyrimidine + 5-(2-Hydroxyethyl)-4-methylthiazole. Thiamine + H2O <=> 4-Amino-5-hydroxymethyl-2-methylpyrimidine + 5-(2-Hydroxyethyl)-4-methylthiazole + H+ (R02133, EC 3.5.99.2). Catalysed by thiaminase (transcriptional activator TenA): tenA (RVY76_15940), RVY76_16245.
- 4-Amino-5-aminomethyl-2-methylpyrimidine => 4-Amino-5-hydroxymethyl-2-methylpyrimidine. 4-Amino-5-aminomethyl-2-methylpyrimidine + H2O <=> 4-Amino-5-hydroxymethyl-2-methylpyrimidine + Ammonia (R09993, EC 3.5.99.2). Catalysed by thiaminase (transcriptional activator TenA): tenA, RVY76_16245.
- D-Glyceraldehyde 3-phosphate + Pyruvate => 1-Deoxy-D-xylulose 5-phosphate. Pyruvate + D-Glyceraldehyde 3-phosphate <=> 1-Deoxy-D-xylulose 5-phosphate + CO2 (R05636, EC 2.2.1.7). Catalysed by 1-deoxy-D-xylulose-5-phosphate synthase: dxs (RVY76_10145).
- [Enzyme]-cysteine + L-Cysteine => [Enzyme]-S-sulfanylcysteine. [Enzyme]-cysteine + L-Cysteine <=> [Enzyme]-S-sulfanylcysteine + L-Alanine (R07460, EC 2.8.1.7). Catalysed by cysteine desulfurase: RVY76_04425.

[Modules complete in this genome]
- Thiamine salvage pathway, HMP/HET => TMP (M00899)
